One subsystem of 698960.3 (emmamglass/Gardnerella_Pangenome), a genome-scale metabolic model of Gardnerella greenwoodii 00703Dmash: 3 reactions and 4 genes.
The model file names no subsystems; reactions are grouped by the subsystem or pathway that their identifiers have in BiGG, VMH, KEGG or MetaCyc, so a group may be only a fragment of its pathway.
The model names genes by KEGG entries, such as ccv:CCV52592_0433. These are probably homologs, not this organism's own genes.

1. Fumarate Hydratase, EC 4.2.1.2
   L-Malate <=> Fumarate + H2O  (cytosol)
   Genes: ccv:CCV52592_0433

2. Complex_II, EC 1.3.5.1
   Succinate + Q <=> QH2 + Fumarate  (cytosol)
   Genes: gva:HMPREF0424_0636 or gva:HMPREF0424_0867

3. Malate Dehydrogenase (Nad), EC 1.1.1.299, 1.1.1.37
   NAD + L-Malate <=> Oxaloacetate + NADH + H+  (cytosol)
   Genes: gva:HMPREF0424_0584

Genes: ccv:CCV52592_0433, gva:HMPREF0424_0584, gva:HMPREF0424_0636, gva:HMPREF0424_0867

Subsystem: Citrate cycle (TCA cycle)